Prubens (Penicillium-GEMs): superpathway of purines degradation in plants
Organism: Penicillium rubens
4 reactions and 4 genes.
The model file names no subsystems; reactions are grouped by the subsystem or pathway that their identifiers have in BiGG, VMH, KEGG or MetaCyc, so a group may be only a fragment of its pathway.

- oxygen + urate + H2O => hydrogen peroxide + 5-hydroxyisourate in the CCO-CYTOSOL. no name ENZRXN-3328, encoded by N7525_004273.
- H2O + GMP => phosphate + guanosine in the CCO-CYTOSOL. no name ENZRXN-17019, encoded by PCH_Pc22g00310 or N7525_006150.
- XMP + H2O => xanthosine + phosphate in the CCO-CYTOSOL. no name ENZRXN66-18857, encoded by N7525_006150.
- H+ + H2O + AMP => ammonium + IMP in the CCO-CYTOSOL. no name ENZRXN-17047, encoded by N7525_011517.

Genes: N7525_004273, PCH_Pc22g00310, N7525_006150, N7525_011517